PHAs Metabolism in Desulfovibrio gigas DSM 1382 ATCC 19364
Subsystem of EMBL GEMs Desulfovibrio gigas DSM 1382 ATCC 19364, a genome-scale metabolic model of Desulfovibrio gigas DSM 1382 ATCC 19364. It holds 6 reactions and 1 gene.
The model file names no subsystems; reactions are grouped by the subsystem or pathway that their identifiers have in BiGG, VMH, KEGG or MetaCyc, so a group may be only a fragment of its pathway.

1. 3 Hydroxyacyl ACPCoA Transacylase
   (R)-3-Hydroxytetradecanoyl-[acyl-carrier protein] + CoA <-> Acyl carrier protein + (R)-3-hydroxytetradecanoyl-coa  (cytosol)

2. 3 Hydroxyacyl ACPCoA Transacylase
   (R)-3-Hydroxyhexanoyl-[acyl-carrier protein] + CoA <-> Acyl carrier protein + (R)-Hydroxyhexanoyl-CoA  (cytosol)

3. 3 Hydroxyacyl ACPCoA Transacylase
   (R)-3-Hydroxyoctanoyl-[acyl-carrier protein] + CoA <-> Acyl carrier protein + (R)-Hydroxyoctanoyl-CoA  (cytosol)

4. 3R  3 Hydroxyacyl CoANADP oxidoreductase, EC 1.1.1.36
   3-Oxooctanoyl-CoA + H+ + NADPH <-> NADP+ + (R)-Hydroxyoctanoyl-CoA  (cytosol)
   Genes: WP_021758468.1

5. 3R  3 Hydroxyacyl CoANADP oxidoreductase, EC 1.1.1.36
   3-Oxohexanoyl-CoA + H+ + NADPH <-> NADP+ + (R)-Hydroxyhexanoyl-CoA  (cytosol)
   Genes: WP_021758468.1

6. 3R  3 Hydroxyacyl CoANADP oxidoreductase, EC 1.1.1.36
   3-Oxotetradecanoyl-CoA + H+ + NADPH <-> NADP+ + (R)-3-hydroxytetradecanoyl-coa  (cytosol)
   Genes: WP_021758468.1